Alpha-ribazole biosynthesis in Collinsella aerofaciens ATCC 25986

Class: Nucleoside biosynthesis. Proteins placed by automatic annotation (unreviewed entries).

Sub-pathway: alpha-ribazole from 5,6-dimethylbenzimidazole
Step 1 of 2: nicotinate-nucleotide--dimethylbenzimidazole phosphoribosyltransferase (EC 2.4.2.21). Genes: GXM19_02455 (A4E6L5)
  5,6-dimethylbenzimidazole + nicotinate beta-D-ribonucleotide = alpha-ribazole 5'-phosphate + nicotinate + H(+) [RHEA:11196]
